# O-Antigen repeat unit biosynthesis - Neomoorella humiferrea
KEGG pathway mhui00542
Organism: Neomoorella humiferrea (Prokaryotes > Bacteria > Clostridia > Neomoorella)
Derived from the reference map by orthology, which does not show that the pathway is active here.
Only part of this genome's gene assignments is listed here.
Class: Metabolism > Glycan biosynthesis and metabolism

[Genes]
  tagO (MHLNE_02180): UDP-GlcNAc:undecaprenyl-phosphate/decaprenyl-phosphate GlcNAc-1-phosphate transferase [K02851; EC 2.7.8.33, 2.7.8.35]
